UTP and CTP dephosphorylation I

Organism: Zea mays Oh7B
Source: MaizeGDB_E2P2_Oh7B E2P2 pathway table (computationally predicted pathway/genome database)
The source copy stores no step order; order and directions below are inferred from shared metabolites.

Identifier: PWY-7185
Synonyms: pyrimidine nucleotides dephosphorylation
Pathway class: UTP and CTP Dephosphorylation
Linked pathways: UTP -> superpathway of pyrimidine ribonucleotides de novo biosynthesis
Evidence in the reference record: computational

Summary (from the reference record of this pathway):
General Background The de novo pathway of pyrimidine nucleotide synthesis produces only the uridine ribonucleotide UMP. All other ribo- and deoxyribonucleotides have to be derived from that nucleotide. Neither UMP nor UDP can be directly converted to CMP or CDP, respectively. The only uridine-based nucleotide that can be converted to a cytidine-based nucleotide is the triphosphate form UTP. Thus the conversion of uridine-based nucleotides to cytidine-based nucleotides involves the phosphorylation of the de novo-synthesized UMP to UTP and its conversion to CTP (see UTP and CTP de novo biosynthesis). Since the mono- and diphosphate forms are essential for protein and lipid glycosylation reactions (for example, in compounds such as CDP-glycerol and CMP-3-deoxy-β-D-manno-octulosonate), nucleotide triphosphates need to be dephosphorylated to the mono- and diphosphate forms. There are many enzymes that catalyze phosphorylation, dephosphorylation, and amination of pyrimidine nucleotides, and these enzymes are often restricted to specific taxonomic groups. Thus, several pathway variants exist in MetaCyc to describe these transformations. About This Pathway This pathway is predicted to occur only in eukaryotes and thermophilic bacteria and archaea, since one of its key enzymes, EC 3.6.1.15, nucleoside-triphosphatase, is not present in mesophilic bacteria (note that in this pathway display, the reactions of this enzyme are actually labeled as [EC 3.6.1.5]). This enzyme removes the terminal phosphate group from nucleoside triphosphates, generating the corresponding diphophates. Even though the enzymes EC 6.3.4.2, CTP synthase (glutamine hydrolysing), CTP synthase, and EC 3.1.3.5, 5′-nucleotidase, 5′-nucleotidase, have not been studied in plants at this time, they are predicted to function in them [PMID 16669783].

Steps:
1. 2 H2O + UTP => 2 H+ + 2 phosphate + UMP (EC 3.6.1.5; RXN-12199)
   enzyme: apyrase, encoded by Zm00038ab016250, Zm00038ab042500, Zm00038ab113990, Zm00038ab115040, Zm00038ab132730, Zm00038ab158390, Zm00038ab159770, Zm00038ab171030, Zm00038ab184500, Zm00038ab198820, Zm00038ab222840, Zm00038ab241340, Zm00038ab284320, Zm00038ab296660, Zm00038ab338490, Zm00038ab380950
2. UMP + H2O => uridine + phosphate (EC 3.1.3.5; RXN-14025)
   enzyme: 5'-nucleotidase, encoded by Zm00038ab060870, Zm00038ab158210, Zm00038ab222370, Zm00038ab309620, Zm00038ab320900, Zm00038ab341460, Zm00038ab369800
3. ATP + UTP + L-glutamine + H2O => 2 H+ + ADP + phosphate + CTP + L-glutamate (EC 6.3.4.2; CTPSYN-RXN)
   enzyme: CTP synthase (glutamine hydrolyzing), encoded by Zm00038ab033250, Zm00038ab139890, Zm00038ab161210, Zm00038ab165320, Zm00038ab294480, Zm00038ab303260, Zm00038ab352310, Zm00038ab366700, Zm00038ab367770
4. CMP + H2O => cytidine + phosphate (EC 3.1.3.91, 3.1.3.5; RXN-14026)
   enzyme: 7-methylguanosine nucleotidase, encoded by Zm00038ab222370

Genes (32): Zm00038ab016250, Zm00038ab042500, Zm00038ab113990, Zm00038ab115040, Zm00038ab132730, Zm00038ab158390, Zm00038ab159770, Zm00038ab171030, Zm00038ab184500, Zm00038ab198820, Zm00038ab222840, Zm00038ab241340, Zm00038ab284320, Zm00038ab296660, Zm00038ab338490, Zm00038ab380950, Zm00038ab060870, Zm00038ab158210, Zm00038ab222370, Zm00038ab309620, Zm00038ab320900, Zm00038ab341460, Zm00038ab369800, Zm00038ab033250, Zm00038ab139890, Zm00038ab161210, Zm00038ab165320, Zm00038ab294480, Zm00038ab303260, Zm00038ab352310, Zm00038ab366700, Zm00038ab367770
